A KEGG organism pathway
Organism: Gracilinanus agilis (agile gracile opossum) (Eukaryotes > Animals > Mammals > Didelphimorphia)
The steps and any description are KEGG's general ones. This genome's genes are matched to them by orthology.

[Reactions]
L-Selenocysteine => L-Alanine + Hydrogen selenide. L-Selenocysteine + Reduced acceptor <=> Hydrogen selenide + L-Alanine + Acceptor (R03599, EC 4.4.1.16). Catalysed by selenocysteine lyase: SCLY (123240251).
Hydrogen selenide => Selenophosphoric acid. ATP + Hydrogen selenide + H2O <=> AMP + Selenophosphoric acid + Orthophosphate (R03595, EC 2.7.9.3). Catalysed by selenide, water dikinase: SEPHS2 (123238279), SEPHS1 (123248933), 123253830.
O-Phosphoseryl-tRNA(Sec) + Selenophosphoric acid => L-Selenocysteinyl-tRNA(Sec). O-Phosphoseryl-tRNA(Sec) + Selenophosphoric acid + H2O <=> L-Selenocysteinyl-tRNA(Sec) + 2 Orthophosphate (R08224, EC 2.9.1.2). Catalysed by O-phospho-L-seryl-tRNASec:L-selenocysteinyl-tRNA synthase: SEPSECS (123251321).
Selenate => Adenylyl selenate. ATP + Selenate <=> Diphosphate + Adenylyl selenate (R04929, EC 2.7.7.4). Catalysed by 3'-phosphoadenosine 5'-phosphosulfate synthase: PAPSS2 (123233052), PAPSS1 (123252951).
Se-Methyl-L-selenocysteine => Methaneselenol. Se-Methyl-L-selenocysteine + H2O <=> Pyruvate + Ammonia + Methaneselenol (R09366, EC 4.4.1.1, 4.4.1.13). Catalysed by kynurenine---oxoglutarate transaminase / cysteine-S-conjugate beta-lyase / glutamine---phenylpyruvate transaminase: KYAT1 (123235237), KYAT3 (123245305); cystathionine gamma-lyase: CTH (123245479).
Se-Methyl-L-selenocysteine => Methylselenopyruvate. Se-Methyl-L-selenocysteine + 4-Methylthio-2-oxobutanoic acid <=> Methylselenopyruvate + L-Methionine (R09373, EC 2.6.1.-). Catalysed by kynurenine---oxoglutarate transaminase / cysteine-S-conjugate beta-lyase / glutamine---phenylpyruvate transaminase: KYAT1, KYAT3.
L-Selenocystathionine => Selenohomocysteine. L-Selenocystathionine + H2O <=> Selenohomocysteine + Ammonia + Pyruvate (R04941, EC 4.4.1.13). Catalysed by kynurenine---oxoglutarate transaminase / cysteine-S-conjugate beta-lyase / glutamine---phenylpyruvate transaminase: KYAT1, KYAT3.
Selenohomocysteine => L-Selenomethionine. Selenohomocysteine + 5-Methyltetrahydropteroyltri-L-glutamate <=> L-Selenomethionine + Tetrahydropteroyltri-L-glutamate (R09365, EC 2.1.1.13). Catalysed by 5-methyltetrahydrofolate--homocysteine methyltransferase: MTR (123247429).
L-Selenomethionine => Methaneselenol. L-Selenomethionine + H2O <=> Methaneselenol + Ammonia + 2-Oxobutanoate (R04770, EC 4.4.1.1). Catalysed by cystathionine gamma-lyase: CTH.
L-Selenomethionine => Selenomethionyl-tRNA(Met). ATP + L-Selenomethionine + tRNA(Met) <=> AMP + Diphosphate + Selenomethionyl-tRNA(Met) (R04773, EC 6.1.1.10). Catalysed by methionyl-tRNA synthetase: MARS2 (123239167), MARS1 (123250716).
Selenite => Hydrogen selenide. Hydrogen selenide + 3 NADP+ + 3 H2O <=> Selenite + 3 NADPH + 5 H+ (R03596, EC 1.8.1.9). Catalysed by thioredoxin reductase (NADPH): TXNRD3 (123230719), TXNRD2 (123245599), TXNRD1 (123250104).
L-Seryl-tRNA(Sec) => O-Phosphoseryl-tRNA(Sec). L-Seryl-tRNA(Sec) + ATP <=> O-Phosphoseryl-tRNA(Sec) + ADP (R08223, EC 2.7.1.164). Catalysed by O-phosphoseryl-tRNA(Sec) kinase: PSTK (123238202).
Methylselenic acid => Methaneselenol. 2 NADPH + 2 H+ + Methylselenic acid <=> 2 NADP+ + 2 H2O + Methaneselenol (R09372, EC 1.8.1.9). Catalysed by thioredoxin reductase (NADPH): TXNRD3, TXNRD2, TXNRD1.

This pathway is Selenocompound metabolism - Gracilinanus agilis (agile gracile opossum).
KEGG pathway gas00450
Class: Metabolism > Metabolism of other amino acids
